Alloclostridium_intestinigallinarum_corn_gapFilled_adapted (ParkinsonLab/Chicken_microbiome): UDP-N-acetylmuramoyl-pentapeptide biosynthesis II (lysine-containing)
Organism: Candidatus Alloclostridium intestinigallinarum
4 reactions and 4 genes.

reaction | equation | compartment | EC | gene rule | PMID
rxn00461_c0: Phosphoenolpyruvate:UDP-N-acetyl-D-glucosamine 1-carboxyvinyl-transferase | UDP-N-acetylglucosamine + Phosphoenolpyruvate -> Phosphate + UDP-N-acetylglucosamine enolpyruvate | cytosol | 2.5.1.7 | k141_276_1992_742 | -
rxn02286_c0: UDP-N-acetylmuramate:L-alanine ligase (ADP-forming) | ATP + L-Alanine + UDP-MurNAc -> H+ + ADP + Phosphate + UDP-N-acetylmuramoyl-L-alanine | cytosol | 6.3.2.8 | k141_843_963_2129 | -
rxn02008_c0: UDP-N-acetylmuramoyl-L-alanine:D-glutamate ligase(ADP-forming) | ATP + D-Glutamate + UDP-N-acetylmuramoyl-L-alanine -> H+ + ADP + Phosphate + UDP-N-acetylmuramoyl-L-alanyl-D-glutamate | cytosol | 6.3.2.9 | k141_1255_176_1282 | -
rxn02009_c0: UDP-N-acetylmuramoyl-L-alanyl-D-glutamate:L-lysine gamma-ligase (ADP-forming) | ATP + L-Lysine + UDP-N-acetylmuramoyl-L-alanyl-D-glutamate -> H+ + ADP + Phosphate + UDP-N-acetylmuramoyl-L-alanyl-D-glutamyl-L-lysine | cytosol | 6.3.2.7 | k141_985_9_1136 | -

Genes: k141_276_1992_742, k141_1255_176_1282, k141_985_9_1136, k141_843_963_2129